Protein ubiquitination in Symbiodinium natans

Class: Protein modification. Proteins placed by automatic annotation (unreviewed entries).

Other members. Genes: UBA2 (SNAT2548_LOCUS117, A0A812G8X2), mib1 (SNAT2548_LOCUS1861, A0A812HQM3), Klhl17 (SNAT2548_LOCUS7218, A0A812JSK2), HEX1 (SNAT2548_LOCUS8349, A0A812K5K7), PRT6 (SNAT2548_LOCUS8343, A0A812K5S5), Skp1 (SNAT2548_LOCUS9987, A0A812KWP3), Skp1 (SNAT2548_LOCUS9986, A0A812L401), sconC (SNAT2548_LOCUS11145, A0A812L7J3), Rnf185 (SNAT2548_LOCUS11162, A0A812LDL3), RE1 (SNAT2548_LOCUS15508, A0A812MZQ2), UBA2 (SNAT2548_LOCUS16161, A0A812NAZ8), SNAT2548_LOCUS16870 (A0A812NL15), sip3 (SNAT2548_LOCUS17731, A0A812P9E6), UBA1 (SNAT2548_LOCUS16999, A0A812P9Q5), RNF5 (SNAT2548_LOCUS22597, A0A812R275), PRPF19 (SNAT2548_LOCUS24542, A0A812RR00), Klhl18 (SNAT2548_LOCUS25296, A0A812S045), Dtx3l (SNAT2548_LOCUS27043, A0A812SF44), dnaJ (SNAT2548_LOCUS30485, A0A812TYQ7), Ube4b (SNAT2548_LOCUS30805, A0A812U263), DTX3 (SNAT2548_LOCUS32517, A0A812UJA6)
